L-histidine biosynthesis in Desmonostoc muscorum LEGE 12446

Class: Amino-acid biosynthesis. Proteins placed by automatic annotation (unreviewed entries).

Sub-pathway: L-histidine from 5-phospho-alpha-D-ribose 1-diphosphate
Step 1 of 9: ATP phosphoribosyltransferase (EC 2.4.2.17). Genes: hisG (IQ276_30995, A0A8J7D4R8)
  1-(5-phospho-beta-D-ribosyl)-ATP + diphosphate = 5-phospho-alpha-D-ribose 1-diphosphate + ATP [RHEA:18473]
Step 3 of 9: phosphoribosyl-AMP cyclohydrolase (EC 3.5.4.19); phosphoribosyl-ATP diphosphatase (EC 3.6.1.31). Genes: hisI (IQ276_22280, A0A8J7A0D0)
  1-(5-phospho-beta-D-ribosyl)-5'-AMP + H2O = 1-(5-phospho-beta-D-ribosyl)-5-[(5-phospho-beta-D-ribosylamino)methylideneamino]imidazole-4-carboxamide [RHEA:20049]
  1-(5-phospho-beta-D-ribosyl)-ATP + H2O = 1-(5-phospho-beta-D-ribosyl)-5'-AMP + diphosphate + H(+) [RHEA:22828]
Step 4 of 9: 1-(5-phosphoribosyl)-5-[(5-phosphoribosylamino)methylideneamino]imidazole-4-carboxamide isomerase (EC 5.3.1.16). Genes: hisA (IQ276_36155, A0A8J7DF01)
  1-(5-phospho-beta-D-ribosyl)-5-[(5-phospho-beta-D-ribosylamino)methylideneamino]imidazole-4-carboxamide = 5-[(5-phospho-1-deoxy-D-ribulos-1-ylimino)methylamino]-1-(5-phospho-beta-D-ribosyl)imidazole-4-carboxamide [RHEA:15469]
Step 5 of 9: imidazole glycerol-phosphate synthase (EC 4.3.2.10). Genes: hisF (IQ276_27955, A0A8J7DDR8)
  5-[(5-phospho-1-deoxy-D-ribulos-1-ylimino)methylamino]-1-(5-phospho-beta-D-ribosyl)imidazole-4-carboxamide + L-glutamine = D-erythro-1-(imidazol-4-yl)glycerol 3-phosphate + 5-amino-1-(5-phospho-beta-D-ribosyl)imidazole-4-carboxamide + L-glutamate + H(+) [RHEA:24793]
Step 5 of 9: imidazole glycerol-phosphate synthase (EC 4.3.2.10); glutaminase (EC 3.5.1.2). Genes: hisH (IQ276_02550, A0A8J6ZR78)
  5-[(5-phospho-1-deoxy-D-ribulos-1-ylimino)methylamino]-1-(5-phospho-beta-D-ribosyl)imidazole-4-carboxamide + L-glutamine = D-erythro-1-(imidazol-4-yl)glycerol 3-phosphate + 5-amino-1-(5-phospho-beta-D-ribosyl)imidazole-4-carboxamide + L-glutamate + H(+) [RHEA:24793]
  L-glutamine + H2O = L-glutamate + NH4(+) [RHEA:15889]
Step 7 of 9: histidinol-phosphate transaminase (EC 2.6.1.9). Genes: hisC (IQ276_31445, A0A8J6ZUG0), hisC (IQ276_18450, A0A8J7DHB0)
  L-histidinol phosphate + 2-oxoglutarate = 3-(imidazol-4-yl)-2-oxopropyl phosphate + L-glutamate [RHEA:23744]
Step 9 of 9: histidinol dehydrogenase (EC 1.1.1.23). Genes: hisD (IQ276_32090, A0A8J6ZV28)
  L-histidinol + 2 NAD(+) + H2O = L-histidine + 2 NADH + 3 H(+) [RHEA:20641]

Not placed at a step:
Other members. Genes: hisZ (IQ276_36045, A0A8J7A9I4)
